Ubiquinone biosynthesis in Methanomicrobium antiquum DSM 21220

Genome GCF_029633915.1 (Euryarchaeota); 5 of 9 orthologous groups present.

- UbiA, 4-hydroxybenzoate polyprenyltransferase (COG0382; EC 2.5.1.39): L1994_RS03525 (WP_278100308.1, 281 aa), L1994_RS05900 (WP_278100751.1, 325 aa)
  an all-trans-polyprenyl diphosphate + 4-hydroxybenzoate = a 4-hydroxy-3-(all-trans-polyprenyl)benzoate + diphosphate
- UbiD, 3-polyprenyl-4-hydroxybenzoate decarboxylase catalytic subunit (COG0043; EC 4.1.1.98): L1994_RS03875 (WP_278100372.1, 414 aa)
  a 4-hydroxy-3-(all-trans-polyprenyl)benzoate + H(+) = a 2-(all-trans-polyprenyl)phenol + CO2
- UbiX, 3-polyprenyl-4-hydroxybenzoate decarboxylase partner subunit (COG0163; EC 2.5.1.129): L1994_RS03870 (WP_278100371.1, 181 aa)
  dimethylallyl phosphate + FMNH2 = prenylated FMNH2 + phosphate
- AarF, Probable protein kinase of UbiI (COG0661): L1994_RS10870 (WP_278099459.1, 552 aa)
- UbiG, 2-polyprenyl-6-hydroxyphenol methylase (COG2227; EC 2.1.1.222): L1994_RS03165 (WP_278100245.1, 489 aa), L1994_RS09630 (WP_278099228.1, 279 aa), L1994_RS11760 (WP_278099624.1, 292 aa)
  a 3-(all-trans-polyprenyl)benzene-1,2-diol + S-adenosyl-L-methionine = a 2-methoxy-6-(all-trans-polyprenyl)phenol + S-adenosyl-L-homocysteine + H(+)
Not found in this genome: UbiC (COG3161), UbiH (COG0654), COQ7 (COG2941), COQ4 (COG5031)
